3-deoxy-D-manno-octulosonate biosynthesis in Hydrogenophilus thermoluteolus

Class: Carbohydrate biosynthesis. Proteins placed by automatic annotation (unreviewed entries).

Sub-pathway: 3-deoxy-D-manno-octulosonate from D-ribulose 5-phosphate
Step 2 of 3: 3-deoxy-8-phosphooctulonate synthase (EC 2.5.1.55). Genes: kdsA (HPTL_1580, A0A2Z6DZS1)
  D-arabinose 5-phosphate + phosphoenolpyruvate + H2O = 3-deoxy-alpha-D-manno-2-octulosonate-8-phosphate + phosphate [RHEA:14053]
